Novibacillus thermophilus SG-1

Carbohydrate-active enzymes of this genome, by CAZy family (locus or protein name [GenBank protein]).
Taxonomy ID: 1471761
Lineage: cellular organisms; Bacteria; Bacillati; Bacillota; Bacilli; Caryophanales; Thermoactinomycetaceae; Novibacillus
Glycoside Hydrolases (GH) in 49 proteins; GlycosylTransferases (GT) in 28 proteins; Polysaccharide Lyases (PL) in 1 proteins; Carbohydrate Esterases (CE) in 3 proteins; Carbohydrate-Binding Modules (CBM) in 15 proteins

GH1 (1): B0W44_06030 [AQS55411.1]
GH2 (4): B0W44_09845 [AQS57486.1]; B0W44_10695 (fragment) [AQS56164.1]; B0W44_03370 [AQS54951.1]; B0W44_10690 [AQS56163.1]
GH3 (2): B0W44_11860 [AQS57534.1]; B0W44_11810 [AQS56346.1]
GH4 (5): B0W44_03730 [AQS55011.1]; B0W44_08985 [AQS55905.1]; B0W44_10915 [AQS56197.1]; B0W44_05980 [AQS55401.1]; B0W44_03435 [AQS54964.1]
GH13 (1): B0W44_12825 [AQS56514.1]
GH23 (2): B0W44_04235 [AQS57393.1]; B0W44_02980 (fragment) [AQS54888.1]
GH27 (1): B0W44_09630 [AQS55991.1]
GH28 (1): B0W44_12550 [AQS56465.1]
GH38 (1): B0W44_12535 [AQS56462.1]
GH39 (1): B0W44_09820 [AQS56024.1]
GH42 (1): B0W44_02480 [AQS54803.1]
GH43 (2): B0W44_08255 [AQS55783.1]; B0W44_02535 [AQS54811.1]
GH43+CBM35 (1): B0W44_03375 [AQS54952.1]
GH43+CBM91 (1): B0W44_09850 [AQS56029.1]
GH51 (2): B0W44_02060 [AQS54737.1]; B0W44_02000 [AQS54726.1]
GH59 (2): B0W44_10370 (fragment) [AQS56112.1]; B0W44_10375 (fragment) [AQS56113.1]
GH67 (1): B0W44_09825 [AQS56025.1]
GH73 (1): B0W44_16550 [AQS57118.1]
GH78 (2): B0W44_10355 (fragment) [AQS56109.1]; B0W44_10360 (fragment) [AQS56110.1]
GH84+CBM32 (1): B0W44_11820 [AQS56348.1]
GH92 (1): B0W44_15350 [AQS56918.1]
GH92+CBMnc (1): B0W44_15360 (fragment) [AQS56920.1]
GH105 (1): B0W44_15600 [AQS56958.1]
GH120 (1): B0W44_08270 [AQS55786.1]
GH127 (1): B0W44_15400 [AQS56927.1]
GH154 (1): B0W44_10415 [AQS56120.1]
GH171 (3): B0W44_11910 [AQS56361.1]; B0W44_03410 [AQS54959.1]; B0W44_11815 [AQS56347.1]
GH172 (2): B0W44_12555 [AQS56466.1]; B0W44_12600 [AQS56474.1]
GHnc (2): B0W44_07510 [AQS55654.1]; B0W44_12020 [AQS56380.1]
GT2 (7): B0W44_13410 [AQS56608.1]; B0W44_14460 [AQS56770.1]; B0W44_14420 [AQS56762.1]; B0W44_16595 [AQS57127.1]; B0W44_01520 [AQS54656.1]; B0W44_16540 [AQS57116.1]; B0W44_06425 [AQS55475.1]
GT2+GT4 (2): B0W44_16510 [AQS57626.1]; B0W44_16520 [AQS57113.1]
GT4 (6): B0W44_16555 [AQS57119.1]; B0W44_14515 [AQS56781.1]; B0W44_14205 [AQS56729.1]; B0W44_16545 [AQS57117.1]; B0W44_14390 [AQS57591.1]; B0W44_14475 [AQS56773.1]
GT8 (1): B0W44_09985 [AQS56048.1]
GT28 (3): B0W44_06180 [AQS55437.1]; B0W44_06685 [AQS55519.1]; B0W44_12895 [AQS56526.1]
GT51 (5): B0W44_10280 [AQS56097.1]; B0W44_07325 [AQS55619.1]; B0W44_17310 [AQS57645.1]; B0W44_08595 [AQS55839.1]; B0W44_10290 [AQS56099.1]
GT119 (2): B0W44_06260 [AQS55448.1]; B0W44_06265 [AQS55449.1]
PL33 (1): B0W44_10410 [AQS56119.1]
CE4 (1): B0W44_00890 [AQS54566.1]
CE7 (1): B0W44_17305 [AQS57238.1]
CE9 (1): B0W44_10055 [AQS56060.1]
CBM6+CBM32+CBM32 (1): B0W44_09925 [AQS56040.1]
CBM32+GH92 (1): B0W44_15365 (fragment) [AQS56921.1]
CBM50 (3): B0W44_11000 [AQS56211.1]; B0W44_04880 [AQS55208.1]; B0W44_17120 [AQS57640.1]
CBM50+CBM50 (1): B0W44_02270 [AQS54767.1]
CBM50+CBM50+GH18 (1): B0W44_00050 [AQS54432.1]
CBM67+GH78 (1): B0W44_10365 [AQS56111.1]
CBM108+CBM66 (1): B0W44_15590 [AQS56956.1]